Tricarboxylic acid cycle in Flavobacterium akiainvivens

Class: Carbohydrate metabolism. Proteins placed by automatic annotation (unreviewed entries).

Sub-pathway: (S)-malate from fumarate
Step 1 of 1: fumarate hydratase (EC 4.2.1.2). Genes: fumC (AM493_02820, A0A0M8MBA0)
  (S)-malate = fumarate + H2O [RHEA:12460]

Sub-pathway: oxaloacetate from (S)-malate (quinone route)
Step 1 of 1: malate dehydrogenase (quinone) (EC 1.1.5.4). Genes: mqo (AM493_20350, A0A0M9VJU8)
  (S)-malate + a quinone = a quinol + oxaloacetate [RHEA:46012]

Sub-pathway: isocitrate from oxaloacetate
Step 1 of 2: citrate synthase (unknown stereospecificity) (EC 2.3.3.16); citrate (Si)-synthase (EC 2.3.3.1). Genes: gltA (AM493_10395, A0A0M8MD94)
  oxaloacetate + acetyl-CoA + H2O = citrate + CoA + H(+) [RHEA:16845]
Step 2 of 2: aconitate hydratase (EC 4.2.1.3). Genes: AM493_00330 (A0A0M9VGW4)
  citrate = D-threo-isocitrate [RHEA:10336]

Sub-pathway: succinate from succinyl-CoA (ligase route)
Step 1 of 1: succinate--CoA ligase (ADP-forming) (EC 6.2.1.5); succinate--CoA ligase (GDP-forming) (EC 6.2.1.4). Genes: sucC (AM493_01950, A0A0M8M8V3), sucD (AM493_03470, A0A0M8MGN6)
  succinate + ATP + CoA = succinyl-CoA + ADP + phosphate [RHEA:17661]
  GTP + succinate + CoA = succinyl-CoA + GDP + phosphate [RHEA:22120]
